Dimethylallyl diphosphate biosynthesis in Aeromicrobium chenweiae

Class: Isoprenoid biosynthesis. Proteins placed by automatic annotation (unreviewed entries).

Sub-pathway: dimethylallyl diphosphate from (2E)-4-hydroxy-3-methylbutenyl diphosphate
Step 1 of 1: 4-hydroxy-3-methylbut-2-enyl diphosphate reductase (EC 1.17.7.4). Genes: ispH (C3E78_13165, A0A2S0WP07)
  dimethylallyl diphosphate + 2 oxidized [2Fe-2S]-[ferredoxin] + H2O = (2E)-4-hydroxy-3-methylbut-2-enyl diphosphate + 2 reduced [2Fe-2S]-[ferredoxin] + 2 H(+) [RHEA:24825]
  isopentenyl diphosphate + 2 oxidized [2Fe-2S]-[ferredoxin] + H2O = (2E)-4-hydroxy-3-methylbut-2-enyl diphosphate + 2 reduced [2Fe-2S]-[ferredoxin] + 2 H(+) [RHEA:24488]

Sub-pathway: dimethylallyl diphosphate from isopentenyl diphosphate
Step 1 of 1: isopentenyl-diphosphate Delta-isomerase (EC 5.3.3.2). Genes: idi (C3E78_01090, A0A2S0WHW4)
  isopentenyl diphosphate = dimethylallyl diphosphate [RHEA:23284]
